Pathway: Sphingolipid metabolism - Micromonospora craniellae
KEGG pathway mcra00600
Organism: Micromonospora craniellae (Prokaryotes > Bacteria > Actinomycetota > Micromonospora)
Derived from the reference map by orthology, which does not show that the pathway is active here.
Class: Metabolism > Lipid metabolism

Reactions
  Sphingosine 1-phosphate => Ethanolamine phosphate. Sphingosine 1-phosphate <=> Ethanolamine phosphate + Hexadecenal (R06516, EC 4.1.2.27). Catalysed by sphinganine-1-phosphate aldolase: ID554_18715.
  Sphinganine 1-phosphate => Ethanolamine phosphate. Sphinganine 1-phosphate <=> Ethanolamine phosphate + Hexadecanal (R02464, EC 4.1.2.27). Catalysed by sphinganine-1-phosphate aldolase: ID554_18715.
  Digalactosylceramide => Galactosylceramide. Digalactosylceramide + H2O <=> Galactosylceramide + D-Galactose (R04019, EC 3.2.1.22). Catalysed by alpha-galactosidase: ID554_29615.
  Gangliotriaosylceramide-II3 sulfate => Lactosylceramide sulfate. Gangliotriaosylceramide-II3 sulfate + H2O <=> Lactosylceramide sulfate + N-Acetyl-D-galactosamine (R12963, EC 3.2.1.52). Catalysed by hexosaminidase: ID554_22250.
  Globoside => alpha-D-Galactosyl-(1->4)-beta-D-galactosyl-(1->4)-beta-D-glucosyl-(1<->1)-ceramide. alpha-D-Galactosyl-(1->4)-beta-D-galactosyl-(1->4)-beta-D-glucosyl-(1<->1)-ceramide + N-Acetyl-D-galactosamine <=> Globoside + H2O (R04184, EC 3.2.1.52). Catalysed by hexosaminidase: ID554_22250.
  alpha-D-Galactosyl-(1->4)-beta-D-galactosyl-(1->4)-beta-D-glucosyl-(1<->1)-ceramide => Lactosylceramide. alpha-D-Galactosyl-(1->4)-beta-D-galactosyl-(1->4)-beta-D-glucosyl-(1<->1)-ceramide + H2O <=> D-Galactose + Lactosylceramide (R03618, EC 3.2.1.22). Catalysed by alpha-galactosidase: ID554_29615.
  N-Acetyl-D-galactosaminyl-(N-acetylneuraminyl)-D-galactosyl-D-glucosylceramide => GM3. N-Acetyl-D-galactosaminyl-(N-acetylneuraminyl)-D-galactosyl-D-glucosylceramide + H2O <=> GM3 + N-Acetyl-D-galactosamine (R04586, EC 3.2.1.52). Catalysed by hexosaminidase: ID554_22250.
  GA2 => Lactosylceramide. GA2 + H2O <=> Lactosylceramide + N-Acetyl-D-galactosamine (R03492, EC 3.2.1.52). Catalysed by hexosaminidase: ID554_22250.
